Organism: Sclerotinia borealis F-4128. Proteins placed by automatic annotation (unreviewed entries).

Sub-pathway: AMP from IMP
Step 1 of 2: adenylosuccinate synthase (EC 6.3.4.4). Genes: SBOR_3116 (W9CPD9)
  IMP + L-aspartate + GTP = N(6)-(1,2-dicarboxyethyl)-AMP + GDP + phosphate + 2 H(+) [RHEA:15753]
Step 2 of 2: adenylosuccinate lyase (EC 4.3.2.2). Genes: SBOR_4544 (W9CK95)
  (2S)-2-[5-amino-1-(5-phospho-beta-D-ribosyl)imidazole-4-carboxamido]succinate = 5-amino-1-(5-phospho-beta-D-ribosyl)imidazole-4-carboxamide + fumarate [RHEA:23920]
  N(6)-(1,2-dicarboxyethyl)-AMP = fumarate + AMP [RHEA:16853]

Pathway: AMP biosynthesis via de novo pathway (purine metabolism) in Sclerotinia borealis F-4128.
